L-tryptophan biosynthesis in Plasmodium chabaudi chabaudi

Class: Amino-acid biosynthesis. Proteins placed by automatic annotation (unreviewed entries).

Sub-pathway: L-tryptophan from chorismate
Step 4 of 5: indole-3-glycerol-phosphate synthase (EC 4.1.1.48). Genes: PCHAS_1139200 (A0A4V0K8L7)
  1-(2-carboxyphenylamino)-1-deoxy-D-ribulose 5-phosphate + H(+) = (1S,2R)-1-C-(indol-3-yl)glycerol 3-phosphate + CO2 + H2O [RHEA:23476]
